Organism: Mus musculus

Inferred computationally, by protein orthology, from the curated human pathway; names of forms and residue numbers follow that pathway's proteins.

Steps (the source gives no order):

Reaction 1: Ficolin-2 binds to molecular patterns on the target cell surface
Reaction: FCN2 ligands [plasma membrane] + FCN2 dodecamer:MASP1 dimer:MASP2-1 dimer [extracellular region] + 4 Ca2+ [extracellular region] => FCN2 ligands:FCN2 dodecamer:MASP1 dimer:MASP2-1 dimer:4xCa2+ [plasma membrane]
Where:
  FCN2 ligands = any of N-acetyl-D-glucosamine, 1,3-beta-D-glucan, Lipoteichoic acid, GalNAc
  N-acetyl-D-glucosamine = N-acetyl-beta-D-glucosamine
  GalNAc = N-acetyl-alpha-D-galactosamine
  FCN2 dodecamer:MASP1 dimer:MASP2-1 dimer = complex of MASP2-1 dimer, FCN2 dodecamer, MASP1 dimer
  MASP2-1 dimer = complex of 2 MASP2-1 (Masp2)
  FCN2 dodecamer = complex of 4 FCN2 trimer
  FCN2 trimer = complex of 3 FCN2 (Fcnb)
  MASP1 dimer = complex of 2 MASP1(20-699) (Masp1)
  FCN2 ligands:FCN2 dodecamer:MASP1 dimer:MASP2-1 dimer:4xCa2+ = complex of FCN2 ligands, FCN2 dodecamer:MASP1 dimer:MASP2-1 dimer, 4 Ca2+
Evidence (PubMed): 18596036, 17215869, 14707097, 15804047, 20032467, 15078867, 10679061, 20375619, 17938215

Reaction 2: Ficolin-1 binds to molecular patterns on the target cell surface
Reaction: FCN1 dodecamer:MASP1 dimer:MASP2-1 dimer [extracellular region] + FCN1 ligands [plasma membrane] + 4 Ca2+ [extracellular region] => FCN1 ligands:FCN1 dodecamer:MASP1 dimer:MASP2-1 dimer:4xCa2+ [plasma membrane]
Where:
  FCN1 dodecamer:MASP1 dimer:MASP2-1 dimer = complex of MASP2-1 dimer, FCN1 dodecamer, MASP1 dimer
  FCN1 dodecamer = complex of 4 FCN1 trimer
  FCN1 trimer = complex of 3 Homologues of FCN1
  Homologues of FCN1 = any of FCN1 (Fcna), FCN1 (Fcnb)
  FCN1 ligands = any of N-acetyl-D-glucosamine, GalNAc, Sialic acid
  Sialic acid = 9-O-acetylneuraminic acid
  FCN1 ligands:FCN1 dodecamer:MASP1 dimer:MASP2-1 dimer:4xCa2+ = complex of FCN1 dodecamer:MASP1 dimer:MASP2-1 dimer, FCN1 ligands, 4 Ca2+
Evidence (PubMed): 11012776, 20375634, 20032467, 18343499, 17897951, 21730084, 16116205, 20400674

Genes (4): Fcna, Fcnb, Masp1, Masp2

Pathway: Ficolins bind to repetitive carbohydrate structures on the target cell surface
Reactome R-MMU-2855086; GO: complement activation, lectin pathway (GO:0001867)

Part of: Lectin pathway of complement activation

Evidence (PubMed): 11012776, 11907111, 20032467, 20375619, 17544822, 16116205, 18406375, 19799112